Organism: Actinomyces johnsonii F0542. Proteins placed by automatic annotation (unreviewed entries).

Sub-pathway: 2-amino-4-hydroxy-6-hydroxymethyl-7,8-dihydropteridine diphosphate from 7,8-dihydroneopterin triphosphate
Step 3 of 4: dihydroneopterin aldolase (EC 4.1.2.25). Genes: HMPREF1979_01052 (U1QS04)
  7,8-dihydroneopterin = 6-hydroxymethyl-7,8-dihydropterin + glycolaldehyde [RHEA:10540]
Step 4 of 4: 2-amino-4-hydroxy-6-hydroxymethyldihydropteridine diphosphokinase (EC 2.7.6.3). Genes: HMPREF1979_03043 (U1RTA6)
  6-hydroxymethyl-7,8-dihydropterin + ATP = (7,8-dihydropterin-6-yl)methyl diphosphate + AMP + H(+) [RHEA:11412]

Not placed at a step:
Other members. Genes: HMPREF1979_00903 (U1QTM7)

Pathway: tetrahydrofolate biosynthesis (cofactor biosynthesis) in Actinomyces johnsonii F0542.
